Tp57577_TGAC_v2_gene5750 targets
Trifolium pratense, PlantRegMap

Method: promoter motif matches that lie in conserved elements or pass the FunTFBS conservation filter

Targets with a functional binding site (FunTFBS) (7):
Tp57577_TGAC_v2_gene16456 Tp57577_TGAC_v2_gene18566 Tp57577_TGAC_v2_gene22417 Tp57577_TGAC_v2_gene23322 Tp57577_TGAC_v2_gene25314 Tp57577_TGAC_v2_gene28202 Tp57577_TGAC_v2_gene3807

Targets with a motif in a conserved element (69):
Tp57577_TGAC_v2_gene20292, Tp57577_TGAC_v2_gene14001, Tp57577_TGAC_v2_gene14271, Tp57577_TGAC_v2_gene33507, Tp57577_TGAC_v2_gene37510, Tp57577_TGAC_v2_gene23691, Tp57577_TGAC_v2_gene6324, Tp57577_TGAC_v2_gene38756, Tp57577_TGAC_v2_gene34720, Tp57577_TGAC_v2_gene23160, Tp57577_TGAC_v2_gene6662, Tp57577_TGAC_v2_gene12475, Tp57577_TGAC_v2_gene13404, Tp57577_TGAC_v2_gene23475, Tp57577_TGAC_v2_gene8995, Tp57577_TGAC_v2_gene28979, Tp57577_TGAC_v2_gene27680, Tp57577_TGAC_v2_gene3544, Tp57577_TGAC_v2_gene22516, Tp57577_TGAC_v2_gene26537, Tp57577_TGAC_v2_gene11363, Tp57577_TGAC_v2_gene38151, Tp57577_TGAC_v2_gene22430, Tp57577_TGAC_v2_gene16677, Tp57577_TGAC_v2_gene31152,
Tp57577_TGAC_v2_gene6203, Tp57577_TGAC_v2_gene9893, Tp57577_TGAC_v2_gene17996, Tp57577_TGAC_v2_gene39179, Tp57577_TGAC_v2_gene11941, Tp57577_TGAC_v2_gene12970, Tp57577_TGAC_v2_gene11282, Tp57577_TGAC_v2_gene5104, Tp57577_TGAC_v2_gene23463, Tp57577_TGAC_v2_gene1355, Tp57577_TGAC_v2_gene9224, Tp57577_TGAC_v2_gene16307, Tp57577_TGAC_v2_gene9229, Tp57577_TGAC_v2_gene2967, Tp57577_TGAC_v2_gene21642, Tp57577_TGAC_v2_gene31545, Tp57577_TGAC_v2_gene33051, Tp57577_TGAC_v2_gene2527, Tp57577_TGAC_v2_gene28284, Tp57577_TGAC_v2_gene17997, Tp57577_TGAC_v2_gene14013, Tp57577_TGAC_v2_gene28591, Tp57577_TGAC_v2_gene6957, Tp57577_TGAC_v2_gene37772, Tp57577_TGAC_v2_gene19746,
Tp57577_TGAC_v2_gene8103, Tp57577_TGAC_v2_gene36724, Tp57577_TGAC_v2_gene38590, Tp57577_TGAC_v2_gene6363, Tp57577_TGAC_v2_gene38241, Tp57577_TGAC_v2_gene25451, Tp57577_TGAC_v2_gene9330, Tp57577_TGAC_v2_gene20946, Tp57577_TGAC_v2_gene37125, Tp57577_TGAC_v2_gene15845, Tp57577_TGAC_v2_gene32090, Tp57577_TGAC_v2_gene26376, Tp57577_TGAC_v2_gene32120, Tp57577_TGAC_v2_gene36957, Tp57577_TGAC_v2_gene25416, Tp57577_TGAC_v2_gene38810, Tp57577_TGAC_v2_gene17280, Tp57577_TGAC_v2_gene3261, Tp57577_TGAC_v2_gene40234
